Tyrosine metabolism in Bacillus cecembensis DSM 21993
Subsystem of EMBL GEMs Bacillus cecembensis DSM 21993, a genome-scale metabolic model of Bacillus cecembensis DSM 21993. It holds 3 reactions and 2 genes.
The model file names no subsystems; reactions are grouped by the subsystem or pathway that their identifiers have in BiGG, VMH, KEGG or MetaCyc, so a group may be only a fragment of its pathway.

1. 4 carboxy 2 hydroxymuconate 6 semialdehyde dehydrogenase (4C2HM6SADH), EC 1.2.1.60
   H2O + Nicotinamide adenine dinucleotide + 2-Hydroxy-5-carboxymethylmuconate-Semialdehyde => 2 H+ + Nicotinamide adenine dinucleotide - reduced + 5-Carboxymethyl-2-hydroxymuconate  (cytosol)

2. 2-hydroxyhepta-2,4-diene-1,7-dioate isomerase (HHDDI)
   2-Hydroxyhepta-2-4-dienedioate <=> 2-Oxohept-3-ene-1,7-dioate  (cytosol)
   Genes: WP_057984294.1

3. 2-oxo-hept-3-ene-1,7-dioate hydratase (OHEDH), EC 4.2.1.-
   H2O + 2-Oxohept-3-ene-1,7-dioate => 2,4-Dihydroxyhept-2-enedioate  (cytosol)
   Genes: WP_057988294.1